Propanoate metabolism in Thermocrispum municipale DSM 44069
Subsystem of EMBL GEMs Thermocrispum municipale DSM 44069, a genome-scale metabolic model of Thermocrispum municipale DSM 44069. It holds 3 reactions and 6 genes.
The model file names no subsystems; reactions are grouped by the subsystem or pathway that their identifiers have in BiGG, VMH, KEGG or MetaCyc, so a group may be only a fragment of its pathway.

reaction | equation | compartment | EC | gene rule | PMID
Acetyl-CoA synthase (propionate) | ATP + CoA + Propionate (n-C3:0) -> AMP + Propanoyl-CoA + Diphosphate | cytosol | 6.2.1.17 | WP_028849768.1 | -
Propionyl-CoA carboxylase | ATP + Bicarbonate + Propanoyl-CoA -> ADP + H+ + (S)-Methylmalonyl-CoA + Phosphate | cytosol | 6.4.1.3 | (WP_028849318.1 and WP_028849319.1) or (WP_028849318.1 and WP_028851158.1) or (WP_028849319.1 and WP_028852312.1) | -
(S)-Methylmalonate semialdehyde:NAD+ oxidoreductase (CoA-propanoylating) | CoA + NAD+ + (S)-Methylmalonate semialdehyde -> CO2 + NADH + Propanoyl-CoA | cytosol | 1.2.1.27 | WP_028850897.1 | -